EMBL GEMs Desnuesiella massiliensis mt10: Nucleotides and nucleic acids
Organism: Desnuesiella massiliensis mt10
6 reactions and 2 genes.
The model file names no subsystems; reactions are grouped by the subsystem or pathway that their identifiers have in BiGG, VMH, KEGG or MetaCyc, so a group may be only a fragment of its pathway.

1. 3  nucleotidase  3  AMP, EC 3.1.3.6
   H2O + 3'-AMP => Adenosine + Phosphate  (cytosol)
   Genes: WP_082435945.1

2. 3  nucleotidase  3  UMP, EC 3.1.3.6
   H2O + 3'-UMP => Phosphate + Uridine  (cytosol)
   Genes: WP_082435945.1

3. 3  nucleotidase  3  cMP, EC 3.1.3.6
   H2O + 3'-cmp => Cytidine + Phosphate  (cytosol)
   Genes: WP_082435945.1

4. 3  nucleotidase  guanosine 3  phosphate, EC 3.1.3.6
   H2O + 3'-GMP => Guanosine + Phosphate  (cytosol)
   Genes: WP_082435945.1

5. Deoxycytidine kinase, EC 2.7.1.145, 2.7.1.213, 2.7.1.74
   ATP + Deoxycytidine => ADP + DCMP + H+  (cytosol)
   Genes: WP_055665164.1

6. Uricase, EC 1.7.3.3
   2 H2O + O2 + Urate => Allantoin + CO2 + Hydrogen peroxide  (cytosol)